A KEGG organism pathway
Organism: Nocardia mangyaensis (Prokaryotes > Bacteria > Actinomycetota > Nocardia)
Genes are placed on KEGG's reference pathway by orthology. The organism may not use every step.

Reactions:
1-Hydroxymethylnaphthalene => 1-Naphthaldehyde. 1-Hydroxymethylnaphthalene + NAD+ <=> 1-Naphthaldehyde + NADH + H+ (R06917, EC 1.1.1.1). Catalysed by S-(hydroxymethyl)glutathione dehydrogenase / alcohol dehydrogenase: BOX37_07575; alcohol dehydrogenase, propanol-preferring: BOX37_13970, BOX37_16160, BOX37_24075.
(2-Naphthyl)methanol => 2-Naphthaldehyde. (2-Naphthyl)methanol + NAD+ <=> 2-Naphthaldehyde + NADH + H+ (R06927, EC 1.1.1.1). Catalysed by S-(hydroxymethyl)glutathione dehydrogenase / alcohol dehydrogenase: BOX37_07575; alcohol dehydrogenase, propanol-preferring: BOX37_13970, BOX37_16160, BOX37_24075.

Name of this pathway: Naphthalene degradation - Nocardia mangyaensis
KEGG pathway nsl00626
Class: Metabolism > Xenobiotics biodegradation and metabolism
